One subsystem of EMBL GEMs Planctomicrobium piriforme DSM 26348, a genome-scale metabolic model of Planctomicrobium piriforme DSM 26348: 53 reactions and 15 genes.
The model file names no subsystems; reactions are grouped by the subsystem or pathway that their identifiers have in BiGG, VMH, KEGG or MetaCyc, so a group may be only a fragment of its pathway.

1. Acyl-CoA dehydrogenase (butanoyl-CoA), EC 1.3.99.3
   Butanoyl-CoA + FAD ⇌ Crotonoyl-CoA + FADH2  (cytosol)
   Genes: WP_092051871.1

2. 3-hydroxyacyl-CoA dehydratase (3-hydroxybutanoyl-CoA), EC 4.2.1.55
   (S)-3-Hydroxybutanoyl-CoA ⇌ Crotonoyl-CoA + H2O  (cytosol)
   Genes: WP_092048196.1 or WP_092051870.1

3. Acyl-CoA dehydrogenase (hexanoyl-CoA), EC 1.3.99.3
   FAD + Hexanoyl-CoA (n-C6:0CoA) ⇌ FADH2 + Trans-Hex-2-enoyl-CoA  (cytosol)
   Genes: WP_092051871.1

4. 3-hydroxyacyl-CoA dehydratase (3-hydroxyhexanoyl-CoA), EC 4.2.1.74
   (S)-3-Hydroxyhexanoyl-CoA ⇌ H2O + Trans-Hex-2-enoyl-CoA  (cytosol)
   Genes: WP_092048196.1 or WP_092051870.1

5. Acyl-CoA dehydrogenase (octanoyl-CoA), EC 1.3.99.3
   FAD + Octanoyl-CoA (n-C8:0CoA) ⇌ FADH2 + Trans-Oct-2-enoyl-CoA  (cytosol)

6. 3-hydroxyacyl-CoA dehydratase (3-hydroxyoctanoyl-CoA), EC 4.2.1.74
   (S)-3-Hydroxyoctanoyl-CoA ⇌ H2O + Trans-Oct-2-enoyl-CoA  (cytosol)
   Genes: WP_092048196.1 or WP_092051870.1

7. Acyl-CoA dehydrogenase (dodecanoyl-CoA), EC 1.3.99.3
   Dodecanoyl-CoA (n-C12:0CoA) + FAD → Trans-Dodec-2-enoyl-CoA + FADH2  (cytosol)

8. 3-hydroxyacyl-CoA dehydratase (3-hydroxydodecanoyl-CoA), EC 4.2.1.74
   (S)-3-Hydroxydodecanoyl-CoA ⇌ Trans-Dodec-2-enoyl-CoA + H2O  (cytosol)
   Genes: WP_092048196.1 or WP_092051870.1

9. Acyl-CoA dehydrogenase (tetradecanoyl-CoA), EC 1.3.99.3
   FAD + Tetradecanoyl-CoA (n-C14:0CoA) ⇌ FADH2 + Trans-Tetradec-2-enoyl-CoA  (cytosol)

10. 3-cis-2-trans-enoyl-CoA isomerase, EC 5.3.3.8
   Tetradecenoyl-CoA (n-C14:1CoA) ⇌ Trans-Tetradec-2-enoyl-CoA  (cytosol)
   Genes: WP_092047987.1 or WP_092048196.1

11. 3-hydroxyacyl-CoA dehydratase (3-hydroxytetradecanoyl-CoA), EC 4.2.1.74
   (S)-3-Hydroxytetradecanoyl-CoA ⇌ H2O + Trans-Tetradec-2-enoyl-CoA  (cytosol)
   Genes: WP_092048196.1 or WP_092051870.1

12. 3-cis-2-trans-enoyl-CoA isomerase, EC 5.3.3.8
   Hexadecenoyl-CoA (n-C16:1CoA) ⇌ Trans-Hexadec-2-enoyl-CoA  (cytosol)
   Genes: WP_092047987.1 or WP_092048196.1

13. Acyl-CoA dehydrogenase (hexadecanoyl-CoA), EC 1.3.99.3
   FAD + Palmitoyl-CoA (n-C16:0CoA) ⇌ FADH2 + Trans-Hexadec-2-enoyl-CoA  (cytosol)

14. 3-hydroxyacyl-CoA dehydratase (3-hydroxyhexadecanoyl-CoA), EC 4.2.1.74
   (S)-3-Hydroxyhexadecanoyl-CoA ⇌ H2O + Trans-Hexadec-2-enoyl-CoA  (cytosol)
   Genes: WP_092048196.1 or WP_092051870.1

15. 3-cis-2-trans-enoyl-CoA isomerase, EC 5.3.3.8
   Octadecenoyl-CoA (n-C18:1CoA) ⇌ Trans-Octadec-2-enoyl-CoA  (cytosol)
   Genes: WP_092047987.1 or WP_092048196.1

16. 3-hydroxyacyl-CoA dehydratase (3-hydroxyoctadecanoyl-CoA), EC 4.2.1.134
   (S)-3-Hydroxyoctadecanoyl-CoA ⇌ H2O + Trans-Octadec-2-enoyl-CoA  (cytosol)
   Genes: WP_092048196.1 or WP_092050074.1 or WP_092051870.1

17. Acetyl-CoA C-acetyltransferase, EC 2.3.1.9
   2 Acetyl-CoA ⇌ Acetoacetyl-CoA + CoA  (cytosol)
   Genes: WP_092051868.1 or WP_092056617.1

18. 3-hydroxyacyl-CoA dehydrogenase (acetoacetyl-CoA), EC 1.1.1.35
   Acetoacetyl-CoA + H+ + NADH ⇌ (S)-3-Hydroxybutanoyl-CoA + NAD+  (cytosol)
   Genes: WP_092051870.1

19. 3-hydroxyacyl-CoA dehydrogenase (acetoacetyl-CoA), EC 1.1.1.35
   (S)-3-Hydroxybutanoyl-CoA + NAD+ → Acetoacetyl-CoA + H+ + NADH  (cytosol)
   Genes: WP_092047987.1 or WP_092051870.1

20. 3-ketoacyl-CoA thiolase, EC 2.3.1.9
   Acetoacetyl-CoA + CoA → 2 Acetyl-CoA  (cytosol)
   Genes: WP_092051868.1

21. Acetyl-CoA C-acyltransferase (butanoyl-CoA) (r), EC 2.3.1.9
   Acetyl-CoA + Butanoyl-CoA ⇌ 3-Oxohexanoyl-CoA + CoA  (cytosol)
   Genes: WP_092051868.1 or WP_092056617.1

22. 3-hydroxyacyl-CoA dehydrogenase (3-oxohexanoyl-CoA), EC 1.1.1.35
   3-Oxohexanoyl-CoA + H+ + NADH ⇌ (S)-3-Hydroxyhexanoyl-CoA + NAD+  (cytosol)
   Genes: WP_092051870.1

23. 3-hydroxyacyl-CoA dehydrogenase (3-oxohexanoyl-CoA), EC 1.1.1.35
   (S)-3-Hydroxyhexanoyl-CoA + NAD+ → 3-Oxohexanoyl-CoA + H+ + NADH  (cytosol)
   Genes: WP_092047987.1 or WP_092051870.1

24. Acetyl-CoA C-acyltransferase (hexanoyl-CoA) (r), EC 2.3.1.9
   Acetyl-CoA + Hexanoyl-CoA (n-C6:0CoA) ⇌ 3-Oxooctanoyl-CoA + CoA  (cytosol)
   Genes: WP_092051868.1

25. 3-hydroxyacyl-CoA dehydrogenase (3-oxooctanoyl-CoA), EC 1.1.1.35
   3-Oxooctanoyl-CoA + H+ + NADH ⇌ (S)-3-Hydroxyoctanoyl-CoA + NAD+  (cytosol)
   Genes: WP_092051870.1

26. 3-hydroxyacyl-CoA dehydrogenase (3-oxooctanoyl-CoA), EC 1.1.1.35
   (S)-3-Hydroxyoctanoyl-CoA + NAD+ → 3-Oxooctanoyl-CoA + H+ + NADH  (cytosol)
   Genes: WP_092047987.1 or WP_092051870.1

27. Acetyl-CoA C-acyltransferase (octanoyl-CoA) (r), EC 2.3.1.9
   Acetyl-CoA + Octanoyl-CoA (n-C8:0CoA) ⇌ 3-Oxodecanoyl-CoA + CoA  (cytosol)
   Genes: WP_092051868.1

28. 3-hydroxyacyl-CoA dehydrogenase (3-oxodecanoyl-CoA), EC 1.1.1.35
   3-Oxodecanoyl-CoA + H+ + NADH ⇌ (S)-3-Hydroxydecanoyl-CoA + NAD+  (cytosol)
   Genes: WP_092051870.1

29. 3-hydroxyacyl-CoA dehydratase (3-hydroxydecanoyl-CoA), EC 4.2.1.74
   (S)-3-Hydroxydecanoyl-CoA ⇌ Trans-Dec-2-enoyl-CoA + H2O  (cytosol)
   Genes: WP_092048196.1 or WP_092051870.1

30. Acyl-CoA dehydrogenase (decanoyl-CoA), EC 1.3.99.3
   Decanoyl-CoA (n-C10:0CoA) + FAD ⇌ Trans-Dec-2-enoyl-CoA + FADH2  (cytosol)

31. 3-hydroxyacyl-CoA dehydrogenase (3-oxodecanoyl-CoA), EC 1.1.1.35
   (S)-3-Hydroxydecanoyl-CoA + NAD+ → 3-Oxodecanoyl-CoA + H+ + NADH  (cytosol)
   Genes: WP_092047987.1 or WP_092051870.1

32. Acetyl-CoA C-acyltransferase (dodecanoyl-CoA) (r), EC 2.3.1.9
   Acetyl-CoA + Dodecanoyl-CoA (n-C12:0CoA) ⇌ 3-Oxotetradecanoyl-CoA + CoA  (cytosol)
   Genes: WP_092051868.1

33. 3-hydroxyacyl-CoA dehydrogenase (3-oxotetradecanoyl-CoA), EC 1.1.1.35
   3-Oxotetradecanoyl-CoA + H+ + NADH ⇌ (S)-3-Hydroxytetradecanoyl-CoA + NAD+  (cytosol)
   Genes: WP_092051870.1

34. 3-hydroxyacyl-CoA dehydrogenase (3-oxotetradecanoyl-CoA), EC 1.1.1.35
   (S)-3-Hydroxytetradecanoyl-CoA + NAD+ → 3-Oxotetradecanoyl-CoA + H+ + NADH  (cytosol)
   Genes: WP_092047987.1 or WP_092051870.1

35. Acetyl-CoA C-acyltransferase (tetradecanoyl-CoA) (r), EC 2.3.1.9
   Acetyl-CoA + Tetradecanoyl-CoA (n-C14:0CoA) ⇌ 3-Oxohexadecanoyl-CoA + CoA  (cytosol)
   Genes: WP_092051868.1

36. 3-hydroxyacyl-CoA dehydrogenase (3-oxohexadecanoyl-CoA), EC 1.1.1.35
   3-Oxohexadecanoyl-CoA + H+ + NADH ⇌ (S)-3-Hydroxyhexadecanoyl-CoA + NAD+  (cytosol)
   Genes: WP_092051870.1

37. 3-hydroxyacyl-CoA dehydrogenase (3-oxohexadecanoyl-CoA), EC 1.1.1.35
   (S)-3-Hydroxyhexadecanoyl-CoA + NAD+ → 3-Oxohexadecanoyl-CoA + H+ + NADH  (cytosol)
   Genes: WP_092047987.1 or WP_092051870.1

38. Acetyl-CoA acyltransferase (hexadecanoyl-CoA), (r)
   3-Oxooctadecanoyl-CoA + CoA ⇌ Acetyl-CoA + Palmitoyl-CoA (n-C16:0CoA)  (cytosol)
   Genes: WP_092051868.1

39. Acetyl-CoA carboxylase, EC 6.4.1.2
   Acetyl-CoA + ATP + Bicarbonate → ADP + H+ + Malonyl-CoA + Phosphate  (cytosol)

40. Malonyl-CoA-ACP transacylase, EC 2.3.1.86
   Acyl carrier protein + Malonyl-CoA ⇌ CoA + Malonyl-[acyl-carrier protein]  (cytosol)
   Genes: WP_092050355.1 or (WP_092050353.1 and WP_092050355.1)

41. Fatty acid biosynthesis (n-C12:0)
   Acetoacetyl-ACP + 14 H+ + 4 Malonyl-[acyl-carrier protein] + 10 NADPH → 4 Acyl carrier protein + 4 CO2 + Dodecanoyl-ACP (n-C12:0ACP) + 5 H2O + 10 NADP+  (cytosol)
   Genes: WP_092049237.1 and WP_092049241.1 and WP_092050352.1 and WP_092053284.1

42. Acetyl-CoA ACP transacylase, EC 2.3.1.86
   Acyl carrier protein + Acetyl-CoA ⇌ Acetyl-ACP + CoA  (cytosol)
   Genes: WP_092050352.1 or WP_092053702.1

43. Beta-ketoacyl-ACP synthase, EC 2.3.1.86
   Acetyl-ACP + H+ + Malonyl-[acyl-carrier protein] → Acyl carrier protein + Acetoacetyl-ACP + CO2  (cytosol)
   Genes: WP_092050352.1 or WP_092053702.1 or (WP_092050352.1 and WP_092053702.1)

44. Fatty acid biosynthesis (n-C14:0)
   Acetoacetyl-ACP + 17 H+ + 5 Malonyl-[acyl-carrier protein] + 12 NADPH → 5 Acyl carrier protein + 5 CO2 + 6 H2O + Myristoyl-ACP (n-C14:0ACP) + 12 NADP+  (cytosol)
   Genes: WP_092049237.1 and WP_092049241.1 and WP_092050352.1 and WP_092053284.1

45. Fatty acid biosynthesis (n-C16:0)
   Acetoacetyl-ACP + 20 H+ + 6 Malonyl-[acyl-carrier protein] + 14 NADPH → 6 Acyl carrier protein + 6 CO2 + 7 H2O + 14 NADP+ + Palmitoyl-ACP (n-C16:0ACP)  (cytosol)
   Genes: WP_092049237.1 and WP_092049241.1 and WP_092050352.1 and WP_092053284.1

46. 3-hydroxy-myristoyl-ACP synthesis
   Dodecanoyl-ACP (n-C12:0ACP) + 2 H+ + Malonyl-[acyl-carrier protein] + NADPH → (R)-3-Hydroxytetradecanoyl-[acyl-carrier protein] + Acyl carrier protein + CO2 + NADP+  (cytosol)
   Genes: (WP_092049241.1 and WP_092050352.1) or (WP_092049241.1 and WP_092050352.1 and WP_092053702.1) or (WP_092050352.1 and WP_092052701.1 and WP_092053702.1)

47. Beta-ketoacyl-ACP synthase (2), EC 2.3.1.180
   Acetyl-CoA + H+ + Malonyl-[acyl-carrier protein] → Acetoacetyl-ACP + CO2 + CoA  (cytosol)
   Genes: WP_092050352.1 or WP_092053702.1 or (WP_092050352.1 and WP_092053702.1)

48. Malonyl-ACP decarboxylase, EC 4.1.1.87
   H+ + Malonyl-[acyl-carrier protein] → Acetyl-ACP + CO2  (cytosol)
   Genes: WP_092050352.1 or WP_092053702.1

49. Acetyl-CoA C-acyltransferase (decanoyl-CoA) (r), EC 2.3.1.9
   3-Oxododecanoyl-CoA + CoA → Acetyl-CoA + Decanoyl-CoA (n-C10:0CoA)  (cytosol)
   Genes: WP_092051868.1

50. 3-hydroxyacyl-CoA dehydrogenase (3-oxododecanoyl-CoA), EC 1.1.1.35
   3-Oxododecanoyl-CoA + H+ + NADH ⇌ (S)-3-Hydroxydodecanoyl-CoA + NAD+  (cytosol)
   Genes: WP_092051870.1

51. 3-hydroxyacyl-CoA dehydrogenase (3-oxododecanoyl-CoA), EC 1.1.1.35
   (S)-3-Hydroxydodecanoyl-CoA + NAD+ → 3-Oxododecanoyl-CoA + H+ + NADH  (cytosol)
   Genes: WP_092047987.1 or WP_092051870.1

52. 3-hydroxyacyl-CoA dehydrogenase (3-oxooctadecanoyl-CoA), peroxisomal, EC 1.1.1.35
   3-Oxooctadecanoyl-CoA + H+ + NADH ⇌ (S)-3-Hydroxyoctadecanoyl-CoA + NAD+  (cytosol)
   Genes: WP_092051870.1

53. 3-hydroxyacyl-CoA dehydrogenase (3-oxooctadecanoyl-CoA), EC 1.1.1.35
   (S)-3-Hydroxyoctadecanoyl-CoA + NAD+ → 3-Oxooctadecanoyl-CoA + H+ + NADH  (cytosol)
   Genes: WP_092047987.1 or WP_092051870.1

Subsystem: Membrane Lipid Metabolism